Organism: Medicago truncatula
Source: MapMan bin assignment (PLAZA 5.0)

Complex (10):
Medtr1g105605, Medtr1g112310, Medtr3g054090, Medtr3g084740, Medtr4g045577, Medtr6g452510, Medtr6g452520, Medtr6g452530, Medtr7g111710, Medtr8g011270

Recruiting (7):
Medtr7g005960, Medtr7g112090, Medtr2g034640, Medtr4g084650, Medtr5g012620, Medtr4g100870, Medtr4g121860

MapMan bin: Vesicle trafficking > ER export trafficking > Coat protein II (COPII) coatomer machinery
Identifier: 22.1.1
Parent bin: Vesicle trafficking > ER export trafficking
Child terms with annotated genes: Vesicle trafficking > ER export trafficking > Coat protein II (COPII) coatomer machinery > coat protein complex (10); Vesicle trafficking > ER export trafficking > Coat protein II (COPII) coatomer machinery > coat protein recruiting (7)
